Cysteine Metabolism in Litoreibacter janthinus DSM 26921
Subsystem of EMBL GEMs Litoreibacter janthinus DSM 26921, a genome-scale metabolic model of Litoreibacter janthinus DSM 26921. It holds 9 reactions and 13 genes.
The model file names no subsystems; reactions are grouped by the subsystem or pathway that their identifiers have in BiGG, VMH, KEGG or MetaCyc, so a group may be only a fragment of its pathway.

- Cys-Gly + H2O → L-Cysteine + Glycine in the cytosol. Alanyl aminopeptidase (cys-gly) (EC 3.4.13.18), encoded by WP_090212185.1 or WP_090215489.1 or WP_090216719.1.
- O-Acetyl-L-serine + Reduced thioredoxin + Thiosulfate ⇌ Acetate + L-Cysteine + H+ + Sulfite + Oxidized thioredoxin in the cytosol. Cysteine synthase  Thiosulfate (EC 2.5.1.47, 2.5.1.49, 4.2.99.8), no gene assigned.
- ATP + GTP + H2O + Sulfate → Adenosine 5'-phosphosulfate + GDP + Phosphate + Diphosphate in the cytosol. Sulfate adenyltransferase (EC 2.7.7.4), encoded by WP_090219728.1.
- Adenosine 5'-phosphosulfate + ATP → ADP + H+ + 3'-Phosphoadenylyl sulfate in the cytosol. Adenylyl-sulfate kinase (EC 2.7.1.25), no gene assigned.
- 3'-Phosphoadenylyl sulfate + Reduced thioredoxin → 2 H+ + Adenosine 3',5'-bisphosphate + Sulfite + Oxidized thioredoxin in the cytosol. Phosphoadenylyl-sulfate reductase (thioredoxin) (EC 1.8.4.8), encoded by WP_021102478.1 or WP_090212756.1 or WP_090216672.1.
- H2O + Adenosine 3',5'-bisphosphate → AMP + Phosphate in the cytosol. 3',5'-bisphosphate nucleotidase (EC 3.1.3.7), encoded by WP_090212326.1 or WP_090218313.1.
- Glutaredoxin (reduced) + 3'-Phosphoadenylyl sulfate → Glutaredoxin (oxidized) + 2 H+ + Adenosine 3',5'-bisphosphate + Sulfite in the cytosol. Phosphoadenylyl-sulfate reductase (glutaredoxin) (EC 1.8.4.8), encoded by WP_090212435.1.
- Acetyl-CoA + L-Serine ⇌ O-Acetyl-L-serine + CoA in the cytosol. Serine O-acetyltransferase (EC 2.3.1.30), encoded by WP_090217807.1.
- O-Acetyl-L-serine + Hydrogen sulfide → Acetate + L-Cysteine + H+ in the cytosol. Cysteine synthase (EC 2.5.1.65), encoded by WP_090215118.1 or WP_090217688.1.